L-methionine biosynthesis via salvage pathway in Lachnoclostridium phytofermentans ISDg

Class: Amino-acid biosynthesis. Proteins placed by automatic annotation (unreviewed entries).

Other members. Genes: Cphy_3729 (A9KK85)
